C5-Branched dibasic acid metabolism - Photorhabdus luminescens
KEGG pathway plui00660
Organism: Photorhabdus luminescens (Prokaryotes > Bacteria > Enterobacteria > Photorhabdus)
Genes are placed on KEGG's reference pathway by orthology. The organism may not use every step.
Class: Metabolism > Carbohydrate metabolism

Isoleucine biosynthesis, pyruvate => 2-oxobutanoate (module M00535, partly present)
1) Pyruvate => (R)-2-Methylmalate. Reaction R07399. No gene is listed for this step.
2) (R)-2-Methylmalate <=> 2-Methylmaleate. (R)-2-Methylmalate <=> 2-Methylmaleate + H2O (R03896, EC 4.2.1.35). Catalysed by 3-isopropylmalate/(R)-2-methylmalate dehydratase large subunit: leuC (CE143_18550); 3-isopropylmalate/(R)-2-methylmalate dehydratase small subunit: leuD (CE143_18555).
3) 2-Methylmaleate <=> D-erythro-3-Methylmalate. 2-Methylmaleate + H2O <=> D-erythro-3-Methylmalate (R03898, EC 4.2.1.35). Catalysed by 3-isopropylmalate/(R)-2-methylmalate dehydratase large subunit: leuC; 3-isopropylmalate/(R)-2-methylmalate dehydratase small subunit: leuD.
4) D-erythro-3-Methylmalate <=> 2-Oxobutanoate. 2-Oxobutanoate + CO2 + NADH + H+ <=> D-erythro-3-Methylmalate + NAD+ (R00994, EC 1.1.1.85). Catalysed by 3-isopropylmalate dehydrogenase: leuB (CE143_18545).

Further reactions
* Pyruvate => (S)-2-Acetolactate. (S)-2-Acetolactate + CO2 <=> 2 Pyruvate (R00226, EC 2.2.1.6). Catalysed by acetolactate synthase I/II/III large subunit: CE143_18505, CE143_23720; acetolactate synthase I/III small subunit: CE143_18500; acetolactate synthase II small subunit: CE143_23715.
* Itaconate <=> Itaconyl-CoA. ATP + Itaconate + CoA <=> ADP + Orthophosphate + Itaconyl-CoA (R02404, EC 6.2.1.5). Catalysed by succinyl-CoA synthetase alpha subunit: CE143_07275; succinyl-CoA synthetase beta subunit: CE143_07270.
